Urea degradation in Allobosea caraganae

Class: Nitrogen metabolism. Proteins placed by automatic annotation (unreviewed entries).

Sub-pathway: CO(2) and NH(3) from urea (urease route)
Step 1 of 1: urease (EC 3.5.1.5). Genes: ureC (DWE98_17485, A0A370L3V9), ureA (DWE98_17515, A0A370L4S4)
  urea + 2 H2O + H(+) = hydrogencarbonate + 2 NH4(+) [RHEA:20557]
